RNA biosynthesis > RNA polymerase II-dependent transcription > transcription initiation > TFIIh basal transcription factor complex > CAK kinase module
Amborella trichopoda, MapMan bin assignment (PLAZA 5.0)

Identifier: 15.3.3.5.2
Parent bin: RNA biosynthesis > RNA polymerase II-dependent transcription > transcription initiation > TFIIh basal transcription factor complex
Child terms with annotated genes: RNA biosynthesis > RNA polymerase II-dependent transcription > transcription initiation > TFIIh basal transcription factor complex > CAK kinase module > cyclin component (1); RNA biosynthesis > RNA polymerase II-dependent transcription > transcription initiation > TFIIh basal transcription factor complex > CAK kinase module > cyclin-dependent kinase component (1); RNA biosynthesis > RNA polymerase II-dependent transcription > transcription initiation > TFIIh basal transcription factor complex > CAK kinase module > scaffolding component TFB3 (1)

RNA biosynthesis > RNA polymerase II-dependent transcription > transcription initiation > TFIIh basal transcription factor complex > CAK kinase module > cyclin component (1):
- ATR0053G060

RNA biosynthesis > RNA polymerase II-dependent transcription > transcription initiation > TFIIh basal transcription factor complex > CAK kinase module > cyclin-dependent kinase component (1):
ATR0706G221

RNA biosynthesis > RNA polymerase II-dependent transcription > transcription initiation > TFIIh basal transcription factor complex > CAK kinase module > scaffolding component TFB3 (1):
ATR0767G248
